D-alanine biosynthesis in Cryobacterium melibiosiphilum

Class: Amino-acid biosynthesis. Proteins placed by automatic annotation (unreviewed entries).

Sub-pathway: D-alanine from L-alanine
Step 1 of 1: alanine racemase (EC 5.1.1.1). Genes: alr (D6T64_08510, A0A3A5MIX1)
  L-alanine = D-alanine [RHEA:20249]
